TRNA-queuosine biosynthesis in Faunimonas pinastri

Class: tRNA modification. Proteins placed by automatic annotation (unreviewed entries).

Member: preQ1 synthase (EC 1.7.1.13). Genes: queF (SAMN05216548_11537, A0A1H9N969)
  7-aminomethyl-7-carbaguanine + 2 NADP(+) = 7-cyano-7-carbaguanine + 2 NADPH + 3 H(+) [RHEA:13409]
Member: tRNA-guanosine(34) preQ1 transglycosylase (EC 2.4.2.29). Genes: tgt (SAMN05216548_12911, A0A1H9QHZ4)
  7-aminomethyl-7-carbaguanine + guanosine(34) in tRNA = 7-aminomethyl-7-carbaguanosine(34) in tRNA + guanine [RHEA:24104]
Member: S-adenosylmethionine:tRNA ribosyltransferase-isomerase (EC 2.4.99.17). Genes: queA (SAMN05216548_12910, A0A1H9QI07)
  7-aminomethyl-7-carbaguanosine(34) in tRNA + S-adenosyl-L-methionine = epoxyqueuosine(34) in tRNA + adenine + L-methionine + 2 H(+) [RHEA:32155]
